Protein homeostasis > autophagy > phagophore expansion > ATG8-binding cargo receptor activities > cargo receptor protein (NBR1)
Saccharum spontaneum, MapMan bin assignment (PLAZA 5.0)

Identifier: 19.3.3.1.2
Parent bin: Protein homeostasis > autophagy > phagophore expansion > ATG8-binding cargo receptor activities

Genes assigned to this bin (8):
Sspon.05G0008960-1A Sspon.05G0008960-2B Sspon.04G0017700-3D Sspon.05G0008960-1P Sspon.04G0017700-1A Sspon.04G0017700-2B Sspon.05G0008960-3C Sspon.05G0008960-4D
